# Cell cycle organisation > cell cycle control > cyclin-dependent regulation > cyclin activities > cyclin (CYCA)

Organism: Phyllostachys edulis
Source: MapMan bin assignment (PLAZA 5.0)

Genes assigned to this bin (10):
- PH02Gene11111
- PH02Gene09796
- PH02Gene10464
- PH02Gene29065
- PH02Gene48765
- PH02Gene22906
- PH02Gene01205
- PH02Gene11085
- PH02Gene10822
- PH02Gene37708

Identifier: 13.1.1.1.1
Parent bin: Cell cycle organisation > cell cycle control > cyclin-dependent regulation > cyclin activities
